EMBL GEMs Thiomicrorhabdus chilensis DSM 12352, a genome-scale metabolic model of Thiomicrorhabdus chilensis DSM 12352: subsystems with one or two reactions
The model file names no subsystems; reactions are grouped by the subsystem or pathway that their identifiers have in BiGG, VMH, KEGG or MetaCyc, so a group may be only a fragment of its pathway.

- Crotonoyl-CoA + H+ + NADH => Butanoyl-CoA + NAD+ in the cytosol. Acyl-CoA dehydrogenase (butanoyl-CoA) (EC 1.3.99.2), encoded by WP_028487384.1.
Subsystem: Fatty Acid Degradation

- ATP + Deoxycytidine => ADP + DCMP + H+ in the cytosol. Deoxycytidine kinase (EC 2.7.1.145, 2.7.1.213, 2.7.1.74), no gene assigned.
Subsystem: Nucleotides and nucleic acids

- 5-amino-1-(5-phospho-D-ribosyl)imidazole + CO2 <=> 5-amino-1-(5-phospho-D-ribosyl)imidazole-4-carboxylate + H+ in the cytosol. Phosphoribosylaminoimidazole carboxylase (EC 4.1.1.21), encoded by WP_028485884.1 and WP_038150671.1.
Subsystem: IMP Biosynthesis

- 2-Oxoglutarate + D-Alanine <=> D-Glutamate + Pyruvate in the cytosol. D-alanine transaminase (EC 2.6.1.21), encoded by WP_028486140.1.
Subsystem: Stickland Reaction

- D-Glyceraldehyde + H+ + NADPH => Glycerol + NADP+ in the cytosol. Alcohol dehydrogenase  glycerol  NADP (EC 1.1.1.72), encoded by WP_028486725.1.
Subsystem: Glycerolipid metabolism

- O2 + Catechol => 2-Hydroxymuconate semialdehyde in the cytosol. Catechol 2 3 dioxygenase (EC 1.13.11.2), no gene assigned.
- H2O + 2-Hydroxymuconate semialdehyde => Formate + 2 H+ + 2-Oxopent-4-enoate in the cytosol. 2 hydroxymuconic semi aldehyde (EC 3.7.1.9), no gene assigned.
Subsystem: Aromatic Compounds Degradation, Toluene Pathway

- CMP + CTP <=> 2 CDP in the cytosol. Adenylate kinase, encoded by WP_028485670.1.
- CTP + DCMP <=> CDP + DCDP in the cytosol. Adenylate kinase, encoded by WP_028485670.1.
Subsystem: Nucleotides

- Cyanate [extracellular space] + H+ [extracellular space] => Cyanate [cytosol] + H+ [cytosol]. Cyanate transport via proton symport, no gene assigned.
Subsystem: Putative Transporters

- 4 H+ [cytosol] + 0.5 O2 [cytosol] + Menaquinol 7 [cytosol] => H2O [cytosol] + 4 H+ [extracellular space] + Menaquinone 7 [cytosol]. Menauinol oxidase  72 protons, no gene assigned.
- H+ + NADH + Menaquinone 7 => NAD+ + Menaquinol 7 in the cytosol. NADH dehydrogenase  Menaquinone 7  no proton, encoded by WP_028487167.1.
Subsystem: Membrane bioenergetics

- (S)-Dihydroorotate + Menaquinone 6 <=> Orotate + Menaquinol 6 in the cytosol. DHORD3 (EC 1.3.3.1), no gene assigned.
Subsystem: UTP/CTP de novo Synthesis

- GTP + 3 H2O => Formate + 2 H+ + Diphosphate + 2 5 Diamino 6 hydroxy 4 5 phosphoribosylamino pyrimidine in the cytosol. GTP cyclohydrolase II, encoded by WP_028486363.1.
- H+ + H2O + 2 5 Diamino 6 hydroxy 4 5 phosphoribosylamino pyrimidine => 5-Amino-6-(5'-phosphoribosylamino)uracil + Ammonium in the cytosol. Diaminohydroxyphosphoribosylaminopyrimidine deaminase, encoded by WP_028486361.1.
Subsystem: Riboflavin metabolism

- D-Fructose 1-phosphate <=> Dihydroxyacetone phosphate + D-Glyceraldehyde in the cytosol. D Fructose 1 phosphate D glyceraldehyde 3 phosphate lyase (EC 4.1.2.13), encoded by WP_028487319.1.
- GTP + H+ + D-Mannose 1-phosphate => GDP-D-mannose + Diphosphate in the cytosol. Mannose 1 phosphate guanylyltransferase (EC 2.7.7.13), encoded by WP_028486243.1.
Subsystem: Fructose and mannose metabolism

- H+ [extracellular space] + D-Glutamate [extracellular space] => D-Glutamate [cytosol] + H+ [cytosol]. D glutamate transport in via proton symport, no gene assigned.
Subsystem: DGLU transport

- Glycolate + O2 => Glyoxylate + Hydrogen peroxide in the cytosol. Glycolate oxidase (EC 1.1.3.15), encoded by WP_028486991.1.
- Glyoxylate + H2O + O2 => H+ + Hydrogen peroxide + Oxalate in the cytosol. Glyoxylate dehydrogenase (EC 1.2.3.5), encoded by WP_028487087.1.
Subsystem: Glyoxylate and dicarboxylate metabolism

- (R)-S-Lactoylglutathione <=> Reduced glutathione + Methylglyoxal in the cytosol. Glyoxalase I; Ni-dependent (EC 4.4.1.5), encoded by WP_028486936.1.
- ATP + D-Ribulose 5-phosphate => ADP + H+ + D-Ribulose 1,5-bisphosphate in the cytosol. Phosphoribulokinase (EC 2.7.1.19), encoded by WP_028485584.1.
Subsystem: Calvin cycle/Pentose phosphate pathway

- CO2 + H2O <=> H+ + Bicarbonate in the cytosol. HCO3 equilibration reaction (EC 4.2.1.1), encoded by WP_028486928.1 (can also be spontaneous).
Subsystem: Butanoate metabolism

- L-Glutamate + 3-(Imidazol-4-yl)-2-oxopropyl phosphate => 2-Oxoglutarate + H+ + L-Histidinol phosphate in the cytosol. Histidinol phosphate transaminase (EC 2.6.1.9), encoded by WP_096777358.1.
Subsystem: Amino acids and related molecules

- Potassium [cytosol] + H+ [extracellular space] => H+ [cytosol] + Potassium [extracellular space]. Potassium transport out via proton antiport, encoded by WP_028485561.1 or WP_028485563.1 or WP_028485565.1 or WP_028485566.1.
Subsystem: Channel-type facilitator

- D-Lactate + Menaquinone 6 => Pyruvate + Menaquinol 6 in the cytosol. LDH D1, encoded by WP_028487119.1.
Subsystem: Respiratory chain

- H2O + Maltose => 2 D-Glucose in the cytosol. Alpha glucosidase (EC 3.2.1.20), encoded by WP_028485989.1.
Subsystem: Starch and sucrose metabolism

- 2-Methylcitrate <=> Methylisocitrate in the cytosol. Methyl cis aconitase, no gene assigned.
Subsystem: Carbohydrates and related molecules

- L-Malate + Menaquinone 6 => Oxaloacetate + Menaquinol 6 in the cytosol. MDH4 (EC 1.1.99.16), encoded by WP_028485814.1.
- NAD+ + Dihydrolipoamide => H+ + NADH + Lipoamide in the cytosol. Pyruvate dehydrogenase (dihydrolipoamide dehydrogenase) reversible (EC 1.8.1.4), encoded by WP_028486209.1.
Subsystem: TCA cycle

- D-Glucose 6-phosphate => 1D-myo-Inositol 1-phosphate in the cytosol. Myo Inositol 1 phosphate synthase (EC 5.5.1.4), encoded by WP_028487187.1.
Subsystem: Inositol phosphate metabolism

- Maltoheptaose => Maltooligosyltrehalose in the cytosol. MOTS, no gene assigned.
- H2O + Maltooligosyltrehalose => Maltopentaose + Trehalose in the cytosol. MOTH, no gene assigned.
Subsystem: Sugar Metabolism

- H+ + 5,10-Methylenetetrahydrofolate + 2 NADH + Ferredoxin (oxidized form 4:2) <=> 5-Methyltetrahydrofolate + 2 NAD+ + Ferredoxin (reduced form 4:2) in the cytosol. 5,10-methylenetetrahydrofolate reductase (Ferredoxin) Electron bifurcating, no gene assigned.
Subsystem: Wood Ljungadhl Pathway

- H+ + Ammonia <=> Ammonium in the cytosol. Ammomnium proton dissociation, spontaneous (no gene).
Subsystem: Other

- ATP + H2O => ADP + H+ + Phosphate in the cytosol. Nucleoside-triphosphatase (ATP) (EC 3.6.4.9), encoded by WP_028486789.1 or WP_028486891.1 or WP_028486986.1.
- ATP + H2O => ADP + H+ + Phosphate in the cytosol. ATP maintenance requirement (EC 3.6.1.15, 3.6.1.3, 3.6.1.5), spontaneous (no gene).
Subsystem: Biomass and maintenance functions

- Nitrate + Reduced thioredoxin => H2O + Nitrite + Oxidized thioredoxin in the cytosol. NTRARz, encoded by WP_028486371.1.
Subsystem: Nitrite metabolism

- N2-Acetyl-L-ornithine + L-Glutamate <=> N-Acetyl-L-glutamate + Ornithine in the cytosol. Ornithine transacetylase (EC 2.3.1.35), encoded by WP_028485830.1 or WP_028487028.1.
- L-Homoserine + O-Phospho-L-serine => O-Phospho-L-homoserine + L-Serine in the cytosol. Phosphoserine:homoserine phosphotransferase, encoded by WP_038150363.1.
Subsystem: Amino Acid Metabolism

- Phenylacetic acid [extracellular space] <=> Phenylacetic acid [periplasm]. Phenylacetic acid transport via outer membrane porin, encoded by WP_028486779.1.
Subsystem: Aromatic Acid Breakdown

- H+ + Pyruvate + Lipoamide => CO2 + S-Acetyldihydrolipoamide in the cytosol. Pyruvate dehydrogenase (lipoamide) (EC 1.2.4.1), encoded by WP_028486700.1.
- CoA + S-Acetyldihydrolipoamide <=> Acetyl-CoA + Dihydrolipoamide in the cytosol. Pyruvate dehydrogenase (dihydrolipoamide) reversible (EC 2.3.1.12), encoded by WP_028486699.1.
Subsystem: Gluconeogenesis

- ATP + Diphosphate => ADP + Inorganic triphosphate in the cytosol. Polyphosphate kinase, encoded by WP_028485867.1 or WP_038150338.1.
- ATP + Phosphate => ADP + Diphosphate in the cytosol. Polyphosphate kinase, encoded by WP_028485867.1.
Subsystem: Respiration

- D-4'-Phosphopantothenate + CTP + L-Cysteine => N-((R)-4-Phosphopantothenoyl)-L-cysteine + CDP + H+ + Phosphate in the cytosol. Phosphopantothenate-cysteine ligase (EC 6.3.2.5), encoded by WP_028485776.1.
Subsystem: Vitamins and Cofactor Biosynthesis

- O2 + Pyridoxine => Hydrogen peroxide + Pyridoxal in the cytosol. Pyridoxine oxidase (EC 1.4.3.5), encoded by WP_028485885.1.
Subsystem: Vitamin B6 metabolism

- 2 Hydrogen peroxide + Pyridoxamine => 2 H2O + Ammonium + 0.5 O2 + Pyridoxal in the cytosol. Pyridoxal oxidase (EC 1.4.3.5), no gene assigned.
Subsystem: Pyridoxine Metabolism

- H2O + Raffinose => D-Fructose + Melibiose in the periplasm. Raffinose hydrolase (EC 3.2.1.26), no gene assigned.
Subsystem: Alternate Carbon source

- O2 + D-Ribulose 1,5-bisphosphate => 2-Phosphoglycolate + 3-Phospho-D-glycerate + 2 H+ in the cytosol. Ribulose-bisphosphate carboxylase (EC 4.1.1.39), encoded by WP_028485635.1 and WP_028486809.1.
Subsystem: Carbon fixation

- ATP + D-Ribulose => ADP + H+ + D-Ribulose 5-phosphate in the cytosol. RBK Dr (EC 2.7.1.16, 2.7.1.47), no gene assigned.
Subsystem: Pentose and glucuronate interconversions

- CO2 + H2O + D-Ribulose 1,5-bisphosphate => 2 3-Phospho-D-glycerate + 2 H+ in the cytosol. Ribulose-bisphosphate carboxylase (EC 4.1.1.39), encoded by WP_028486931.1 or (WP_028485635.1 and WP_028486809.1).
Subsystem: Central Metabolism

- L-Serine => H+ + Pyruvate + Ammonia in the cytosol. SER AL (EC 4.3.1.19), encoded by WP_028486307.1.
Subsystem: Glycine, serine and threonine metabolism

- D-Fructose 6-phosphate + UDPglucose => H+ + Sucrose 6-phosphate + UDP in the cytosol. Sucrose phosphate synthase (EC 2.4.1.14), encoded by WP_051347289.1.
- H2O + Sucrose 6-phosphate => Phosphate + Sucrose in the cytosol. Sucrose-phosphate phosphatase (EC 3.1.3.24), encoded by WP_028487079.1.
Subsystem: Glycogen and sucrose metabolism

- Pyruvate + L-Serine <=> L-Alanine + Hydroxypyruvate in the cytosol. Serine-pyruvate aminotransferase (EC 2.6.1.51), encoded by WP_051347374.1.
Subsystem: Alanine, aspartate and glutamate metabolism

- H+ + NADPH + Succinyl-CoA <=> CoA + NADP+ + Succinic semialdehyde in the cytosol. Succinyl-coA reductase (NADPH) (EC 1.2.1.76), no gene assigned.
Subsystem: Oxidoreduction of electron transfer metabolites

- 4 H+ + 3 NADPH + Sulfite => 3 H2O + Hydrogen sulfide + 3 NADP+ in the cytosol. Sulfite reductase  NADPH2 (EC 1.8.1.2), encoded by WP_051347106.1.
Subsystem: Phosphate and sulfur

- Hydrogen peroxide + Reduced thioredoxin => 2 H2O + Oxidized thioredoxin in the cytosol. Hydrogen peroxide reductase (thioredoxin) (EC 1.11.1.16), encoded by (WP_028485501.1 and WP_038150653.1) or (WP_038150309.1 and WP_038150653.1).
Subsystem: Cofactor and Prosthetic Group Metabolism

- 2-Oxoglutarate + L-Tryptophan <=> L-Glutamate + Indolepyruvate in the cytosol. Tryptophan transaminase (EC 2.6.1.27), encoded by WP_028486535.1.
Subsystem: Tryptophan metabolism

- 2 Reduced glutathione + Thiosulfate <=> Oxidized glutathione + Hydrogen sulfide + Sulfite in the cytosol. Thiosulfate Reductase (EC 2.8.1.3), no gene assigned.
Subsystem: Sulfur metabolism

- H2O + UDP-N-acetyl-D-glucosamine => N-Acetyl-D-mannosamine + H+ + UDP in the cytosol. UDP-N-acetyl-D-glucosamine 2-epimerase (Hydrolysis) (EC 5.1.3.7), encoded by WP_028486242.1.
Subsystem: Aminosugar metabolism